AGORA2 Desulfitobacterium hafniense DP7: Purine synthesis
Organism: Desulfitobacterium hafniense DP7
11 reactions and 11 genes.

1. adenylsuccinate lyase, EC 4.3.2.2
   N6-(1,2-Dicarboxyethyl)-AMP <=> AMP + Fumarate  (cytosol)
   Genes: HMPREF0322_RS18315 or HMPREF0322_RS23575
   Rhea 16856; KEGG R01083; MetaNetX MNXR95493

2. adenylosuccinate lyase, EC 4.3.2.2
   (S)-2-[5-Amino-1-(5-phospho-D-ribosyl)imidazole-4-carboxamido]succinate <=> 5-Amino-1-(5-Phospho-D-ribosyl)imidazole-4-carboxamide + Fumarate  (cytosol)
   Genes: HMPREF0322_RS23575 or HMPREF0322_RS18315
   MetaNetX MNXR95494

3. Phosphoribosylaminoimidazolecarboxamide Formyltransferase, EC 2.1.2.3
   10-Formyltetrahydrofolate + 5-Amino-1-(5-Phospho-D-ribosyl)imidazole-4-carboxamide <=> 5-Formamido-1-(5-phospho-D-ribosyl)imidazole-4-carboxamide + 5,6,7,8-Tetrahydrofolate  (cytosol)
   Genes: HMPREF0322_RS23550 and HMPREF0322_RS23550
   Rhea 22195; KEGG R04560; MetaNetX MNXR95639

4. IMP Cyclohydrolase, EC 2.1.2.3, 3.5.4.10
   H2O + IMP <=> 5-Formamido-1-(5-phospho-D-ribosyl)imidazole-4-carboxamide  (cytosol)
   Genes: HMPREF0322_RS23550 and HMPREF0322_RS23550
   Rhea 18448; KEGG R01127; MetaNetX MNXR100783

5. Glutamine Phosphoribosyldiphosphate Amidotransferase, EC 2.4.2.14
   L-glutamine + H2O + 5-Phospho-alpha-D-ribose 1-diphosphate => L-glutamate + Diphosphate + 5-Phospho-beta-D-ribosylamine  (cytosol)
   Genes: HMPREF0322_RS23565
   Rhea 14908; KEGG R01072; MetaNetX MNXR100287

6. phosphoribosylglycinamide synthetase, EC 6.3.4.13
   ATP + Glycine + 5-Phospho-beta-D-ribosylamine => ADP + N1-(5-Phospho-D-ribosyl)glycinamide + H+ + phosphate  (cytosol)
   Genes: HMPREF0322_RS23545
   MetaNetX MNXR69784

7. phosphoribosylglycinamide formyltransferase, irreversible, EC 2.1.2.2
   10-Formyltetrahydrofolate + N1-(5-Phospho-D-ribosyl)glycinamide => N2-Formyl-N1-(5-phospho-D-ribosyl)glycinamide + H+ + 5,6,7,8-Tetrahydrofolate  (cytosol)
   Genes: HMPREF0322_RS23555
   MetaNetX MNXR2551

8. Phosphoribosylformylglycinamidine Synthase, EC 6.3.5.3
   ATP + N2-Formyl-N1-(5-phospho-D-ribosyl)glycinamide + L-glutamine + H2O => ADP + 2-(Formamido)-N1-(5-phospho-D-ribosyl)acetamidine + L-glutamate + H+ + phosphate  (cytosol)
   Genes: HMPREF0322_RS23585 and HMPREF0322_RS23585 and unknown gene
   MetaNetX MNXR103165

9. phosphoribosylaminoimidazole synthase, EC 6.3.3.1
   ATP + 2-(Formamido)-N1-(5-phospho-D-ribosyl)acetamidine => ADP + 5-amino-1-(5-phospho-D-ribosyl)imidazole + 2 H+ + phosphate  (cytosol)
   Genes: HMPREF0322_RS23560
   MetaNetX MNXR103157

10. Phosphoribosylaminoimidazole carboxylase, EC 4.1.1.21
   5-amino-1-(5-phospho-D-ribosyl)imidazole + ATP + Bicarbonate => 5-amino-1-(5-phospho-D-ribosyl)imidazole-4-carboxylate + ADP + H+ + phosphate  (cytosol)
   Genes: unknown gene and HMPREF0322_RS23580
   MetaNetX MNXR79878

11. phosphoribosylaminoimidazolesuccinocarboxamide synthase, EC 6.3.2.6
   5-amino-1-(5-phospho-D-ribosyl)imidazole-4-carboxylate + L-aspartate + ATP => (S)-2-[5-Amino-1-(5-phospho-D-ribosyl)imidazole-4-carboxamido]succinate + ADP + H+ + phosphate  (cytosol)
   Genes: HMPREF0322_RS23570 or HMPREF0322_RS02150
   MetaNetX MNXR103158